IMP biosynthesis via salvage pathway in Candidatus Koribacter versatilis Ellin345

Class: Purine metabolism. Proteins placed by automatic annotation (unreviewed entries).

Sub-pathway: IMP from hypoxanthine
Step 1 of 1: hypoxanthine phosphoribosyltransferase (EC 2.4.2.8). Genes: Acid345_3058 (Q1IM41)
  GMP + diphosphate = guanine + 5-phospho-alpha-D-ribose 1-diphosphate [RHEA:25424]
  IMP + diphosphate = hypoxanthine + 5-phospho-alpha-D-ribose 1-diphosphate [RHEA:17973]
